Nitrate reduction (assimilation) in Sphingobium wenxiniae

Class: Nitrogen metabolism. Proteins placed by automatic annotation (unreviewed entries).

Other members. Genes: ATN00_05605 (A0A0S3EWV3), IQ35_01834 (A0A562KGP4)
